Organism: Fragaria vesca
Source: PlantRegMap
Method: promoter motif matches that lie in conserved elements or pass the FunTFBS conservation filter

Targets with a functional binding site (FunTFBS) (15):
gene19820-v1.0-hybrid, gene09613-v1.0-hybrid, gene26493-v1.0-hybrid, gene07940-v1.0-hybrid, gene00831-v1.0-hybrid, gene18862-v1.0-hybrid, gene11801-v1.0-hybrid, gene08698-v1.0-hybrid, gene14105-v1.0-hybrid, gene14021-v1.0-hybrid, gene23923-v1.0-hybrid, gene11519-v1.0-hybrid, gene05020-v1.0-hybrid, gene09000-v1.0-hybrid, gene24519-v1.0-hybrid

Targets with a motif in a conserved element (30):
gene00386-v1.0-hybrid, gene03264-v1.0-hybrid, gene03979-v1.0-hybrid, gene05625-v1.0-hybrid, gene08376-v1.0-hybrid, gene08377-v1.0-hybrid, gene10770-v1.0-hybrid, gene11131-v1.0-hybrid, gene11549-v1.0-hybrid, gene12320-v1.0-hybrid, gene12324-v1.0-hybrid, gene12345-v1.0-hybrid, gene12735-v1.0-hybrid, gene13168-v1.0-hybrid, gene14526-v1.0-hybrid, gene15025-v1.0-hybrid, gene15049-v1.0-hybrid, gene16310-v1.0-hybrid, gene18280-v1.0-hybrid, gene20424-v1.0-hybrid, gene21318-v1.0-hybrid, gene24446-v1.0-hybrid, gene26865-v1.0-hybrid, gene28639-v1.0-hybrid, gene28651-v1.0-hybrid,
gene29035-v1.0-hybrid, gene29221-v1.0-hybrid, gene29511-v1.0-hybrid, gene29512-v1.0-hybrid, gene32291-v1.0-hybrid

Regulon: gene29704-v1.0-hybrid targets
